1,6-anhydro-N-acetylmuramate degradation in Methylobacter tundripaludum SV96

Class: Amino-sugar metabolism. Proteins placed by automatic annotation (unreviewed entries).

Member: anhydro-N-acetylmuramic acid kinase (EC 2.7.1.170). Genes: anmK (Mettu_3559, G3IZQ3)
  1,6-anhydro-N-acetyl-beta-muramate + ATP + H2O = N-acetyl-D-muramate 6-phosphate + ADP + H(+) [RHEA:24952]
